Organism: Novilysobacter ciconiae. Proteins placed by automatic annotation (unreviewed entries).

Sub-pathway: lipid IV(A) from (3R)-3-hydroxytetradecanoyl-[acyl-carrier-protein] and UDP-N-acetyl-alpha-D-glucosamine
Step 1 of 6: acyl-[acyl-carrier-protein]--UDP-N-acetylglucosamine O-acyltransferase (EC 2.3.1.129). Genes: lpxA (INQ41_09405, A0A7S6UEP0)
  a (3R)-hydroxyacyl-[ACP] + UDP-N-acetyl-alpha-D-glucosamine = a UDP-3-O-[(3R)-3-hydroxyacyl]-N-acetyl-alpha-D-glucosamine + holo-[ACP] [RHEA:67812]
Step 2 of 6: UDP-3-O-acyl-N-acetylglucosamine deacetylase (EC 3.5.1.108). Genes: lpxC (INQ41_10420, A0A7S6UEY4)
  a UDP-3-O-[(3R)-3-hydroxyacyl]-N-acetyl-alpha-D-glucosamine + H2O = a UDP-3-O-[(3R)-3-hydroxyacyl]-alpha-D-glucosamine + acetate [RHEA:67816]
Step 4 of 6: UDP-2,3-diacylglucosamine diphosphatase (EC 3.6.1.54). Genes: lpxH (INQ41_02745, A0A7S6UGQ9)
  UDP-2-N,3-O-bis[(3R)-3-hydroxytetradecanoyl]-alpha-D-glucosamine + H2O = 2-N,3-O-bis[(3R)-3-hydroxytetradecanoyl]-alpha-D-glucosaminyl 1-phosphate + UMP + 2 H(+) [RHEA:25213]
Step 6 of 6: tetraacyldisaccharide 4'-kinase (EC 2.7.1.130). Genes: lpxK (INQ41_08275, A0A7S6UE92)
  a lipid A disaccharide + ATP = a lipid IVA + ADP + H(+) [RHEA:67840]

Pathway: lipid IV(A) biosynthesis (glycolipid biosynthesis) in Novilysobacter ciconiae.
